Organism: Globisporangium ultimum DAOM BR144. Proteins placed by automatic annotation (unreviewed entries).

Sub-pathway: riboflavin from 2-hydroxy-3-oxobutyl phosphate and 5-amino-6-(D-ribitylamino)uracil
Step 1 of 2: 6,7-dimethyl-8-ribityllumazine synthase (EC 2.5.1.78). Genes: PYU1_G000075 (K3W534), PYU1_G012340 (K3X567), PYU1_G012343 (K3X570), PYU1_G012346 (K3X573), PYU1_G013638 (K3X8W8)
  (2S)-2-hydroxy-3-oxobutyl phosphate + 5-amino-6-(D-ribitylamino)uracil = 6,7-dimethyl-8-(1-D-ribityl)lumazine + phosphate + 2 H2O + H(+) [RHEA:26152]

Not placed at a step:
Other members. Genes: PYU1_G000074 (K3W533), PYU1_G011834 (K3X3R1)

Pathway: riboflavin biosynthesis (cofactor biosynthesis) in Globisporangium ultimum DAOM BR144.
